Organism: Stylonychia lemnae. Proteins placed by automatic annotation (unreviewed entries).

Sub-pathway: D-glyceraldehyde 3-phosphate and acetaldehyde from 2-deoxy-alpha-D-ribose 1-phosphate
Step 2 of 2: deoxyribose-phosphate aldolase (EC 4.1.2.4). Genes: Contig2879.g3087 (STYLEM_945, A0A077ZRB7)
  2-deoxy-D-ribose 5-phosphate = D-glyceraldehyde 3-phosphate + acetaldehyde [RHEA:12821]

Pathway: 2-deoxy-D-ribose 1-phosphate degradation (carbohydrate degradation) in Stylonychia lemnae.
